# RNA polymerase - Agelaius tricolor (tricolored blackbird)
KEGG pathway atrc03020
Organism: Agelaius tricolor (tricolored blackbird) (Eukaryotes > Animals > Birds > Passeriformes)
Genes are placed on KEGG's reference pathway by orthology. The organism may not use every step.
Only part of this genome's gene assignments is listed here.
Class: Genetic Information Processing > Transcription

Genes:
  POLR1A (139599792): DNA-directed RNA polymerase I subunit RPA1 [K02999; EC 2.7.7.6]
  POLR1H (139587004): DNA-directed RNA polymerase I subunit RPA12 [K03000]
  POLR1B (139585906): DNA-directed RNA polymerase I subunit RPA2 [K03002; EC 2.7.7.6]
  POLR1F (139591040): DNA-directed RNA polymerase I subunit RPA43 [K03004]
  POLR1E (139604097): DNA-directed RNA polymerase I subunit RPA49 [K03005]
  POLR2A (139586574): DNA-directed RNA polymerase II subunit RPB1 [K03006; EC 2.7.7.6]
  POLR2L (139590278): DNA-directed RNA polymerases I, II, and III subunit RPABC5 [K03007]
  POLR2J (139600045): DNA-directed RNA polymerase II subunit RPB11 [K03008]
  POLR2K (139587313): DNA-directed RNA polymerases I, II, and III subunit RPABC4 [K03009]
  POLR2B (139592126): DNA-directed RNA polymerase II subunit RPB2 [K03010; EC 2.7.7.6]
  POLR2C (139596405): DNA-directed RNA polymerase II subunit RPB3 [K03011]
  POLR2D (139594769): DNA-directed RNA polymerase II subunit RPB4 [K03012]
  POLR2E (139602156): DNA-directed RNA polymerases I, II, and III subunit RPABC1 [K03013]
  POLR2F (139588013): DNA-directed RNA polymerases I, II, and III subunit RPABC2 [K03014]
  POLR2G (139587104): DNA-directed RNA polymerase II subunit RPB7 [K03015]
  POLR2H (139595058): DNA-directed RNA polymerases I, II, and III subunit RPABC3 [K03016]
  POLR3A (139595523): DNA-directed RNA polymerase III subunit RPC1 [K03018; EC 2.7.7.6]
  POLR3K (139598223): DNA-directed RNA polymerase III subunit RPC11 [K03019]
  139597449: DNA-directed RNA polymerases I and III subunit RPAC2 [K03020]
  POLR3B (139587943): DNA-directed RNA polymerase III subunit RPC2 [K03021; EC 2.7.7.6]
  POLR3H (139588070): DNA-directed RNA polymerase III subunit RPC8 [K03022]
  POLR3C (139584930): DNA-directed RNA polymerase III subunit RPC3 [K03023]
  POLR3GL (139585035): DNA-directed RNA polymerase III subunit RPC7 [K03024]
  POLR3F (139587975): DNA-directed RNA polymerase III subunit RPC6 [K03025]
  POLR3D (139603747): DNA-directed RNA polymerase III subunit RPC4 [K03026]
  POLR1C (139591539): DNA-directed RNA polymerases I and III subunit RPAC1 [K03027]
  POLR3E (139598117): DNA-directed RNA polymerase III subunit RPC5 [K14721]
  CRCP (139599838): DNA-directed RNA polymerase III subunit RPC9 [K25304]
